Organism: Polaribacter irgensii 23-P. Proteins placed by automatic annotation (unreviewed entries).

Sub-pathway: (S)-3-hydroxy-3-methylglutaryl-CoA from (R)-mevalonate
Step 1 of 1: hydroxymethylglutaryl-CoA reductase (EC 1.1.1.88). Genes: PI23P_01350 (A4C2K7)
  (R)-mevalonate + 2 NAD(+) + CoA = (3S)-3-hydroxy-3-methylglutaryl-CoA + 2 NADH + 2 H(+) [RHEA:14833]

Pathway: (R)-mevalonate degradation (metabolic intermediate metabolism) in Polaribacter irgensii 23-P.
